Pectin degradation in Sphingomonas aracearum

Class: Glycan metabolism. Proteins placed by automatic annotation (unreviewed entries).

Sub-pathway: 2-dehydro-3-deoxy-D-gluconate from pectin
Step 4 of 5: 5-dehydro-4-deoxy-D-glucuronate isomerase (EC 5.3.1.17). Genes: kduI (DVW87_05900, A0A369VYG0), DVW87_06865 (A0A369W096)
  5-dehydro-4-deoxy-D-glucuronate = 3-deoxy-D-glycero-2,5-hexodiulosonate [RHEA:23896]
